Organism: Panicum hallii
Source: MapMan bin assignment (PLAZA 5.0)

Genes assigned to this bin (1):
- Pahal.7G241000

MapMan bin: Multi-process regulation > Programmed Cell Death (PCD) system > PCD suppressor protein kinase (ADI3)
Identifier: 27.2.7
Parent bin: Multi-process regulation > Programmed Cell Death (PCD) system
